Cysteine and methionine metabolism in Klebsiella quasivariicola
Subsystem of 2026240.29 (emmamglass/ProbioticsAndWomensHealth), a genome-scale metabolic model of Klebsiella quasivariicola. It holds 42 reactions and 55 genes.
The model file names no subsystems; reactions are grouped by the subsystem or pathway that their identifiers have in BiGG, VMH, KEGG or MetaCyc, so a group may be only a fragment of its pathway.
The model names genes by KEGG entries, such as kqv:B8P98_10230. These are probably homologs, not this organism's own genes.

reaction | equation | compartment | EC | gene rule | PMID
D-Cysteine Desulfhydrase | D-Cysteine + H2O -> NH3 + Pyruvate + H+ + H2S | cytosol | 4.4.1.15 | kqv:B8P98_10230 | -
3-Mercaptopyruvate:cyanide sulfurtransferase | Mercaptopyruvate + Sulfite <-> Pyruvate + H2S2O3 | cytosol | 2.8.1.2 | ipo:Ilyop_2771 or kpn:KPN_02851 or frc:KX01_414 | -
L-Cystine L-Cysteine-Lyase (Deaminating) | L-Cystine + H2O <-> Thiocysteine + NH3 + Pyruvate | cytosol | 4.4.1.1, 4.4.1.8 | pst:PSPTO_2632 or kqv:B8P98_03685 or kqv:B8P98_03760 or kqv:B8P98_15045 or tta:Theth_1508 | -
O3-Acetyl-L-serine acetate-lyase (adding hydrogen sulfide) | H2S2O3 + O-Acetyl-L-serine <-> Acetate + S-sulfocysteine + H+ | cytosol | 2.5.1.47, 2.5.1.48 | kqv:B8P98_07855 | -
Cysteine Synthase | H2S + O-Acetyl-L-serine -> Acetate + L-Cysteine | cytosol | 2.5.1.47, 2.5.1.65 | chel:AL346_18105 or kqu:AVR78_23380 or kqv:B8P98_21510 or pfla:Pflav_073950 | -
O-Acetyl-L-Homoserine Succinate-Lyase (Adding Cysteine) | L-Cysteine + O-Acetyl-L-homoserine -> Acetate + H+ + Cystathionine | cytosol | 2.5.1.48 | kpn:KPN_04233 | -
O-Succinylhomoserine (Thiol)-Lyase | L-Cysteine + O-Succinyl-L-homoserine -> (2R)-2-azaniumyl-4-{[(2R)-2-azaniumyl-2-carboxylatoethyl]sulfanyl}butanoate + Succinate + H+ | cytosol | 2.5.1.48, 4.2.99.9 | kpn:KPN_04233 | -
Beta-cystathionase | H2O + (2R)-2-azaniumyl-4-{[(2R)-2-azaniumyl-2-carboxylatoethyl]sulfanyl}butanoate -> NH3 + Pyruvate + Homocysteine | cytosol | 4.4.1.8 | pst:PSPTO_2632 or kqv:B8P98_03685 or kqv:B8P98_15045 or tta:Theth_1508 | -
S-Adenosyl-L-methionine:L-homocysteine S-methyltransferase | S-Adenosyl-L-methionine + Homocysteine -> S-Adenosyl-homocysteine + L-Methionine + H+ | cytosol | 2.1.1.10 | kqv:B8P98_22020 | -
DNA (cytosine-5-)-methyltransferase | DNA cytosine + S-Adenosyl-L-methionine <-> DNA 5-methylcytosine + S-Adenosyl-homocysteine + H+ | cytosol | 2.1.1.37 | echg:FY206_05140 or kqv:B8P98_10175 or gle:CJD39_08640 or azi:AzCIB_0130 or dit:C3V38_08255 or dsw:QR90_05065 | -
S-Adenosyl-L-homocysteine homocysteinylribohydrolase | H2O + S-Adenosyl-homocysteine <-> S-Ribosylhomocysteine + Adenine | cytosol | 3.2.2.9 | kqu:AVR78_09120 | -
S-Methyl-5'-Thioadenosine:Phosphate S-Methyl-5-Thio-Alpha-D-Ribosyl-Transferase | methylthioribose-1-phosphate + Adenine -> 5-Methylthioadenosine + Phosphate | cytosol | 2.4.2.28 | thef:E1B22_09150 or tmr:Tmar_1098 | -
Putrescine Aminopropyltransferase | Putrescine + S-Adenosylmethioninamine <-> H+ + 5-Methylthioadenosine + Spermidine | cytosol | 2.5.1.16 | kqv:B8P98_23090 | -
S-Adenosylmethioninamine:Spermidine 3-Aminopropyltransferase | Spermine + H+ + 5-Methylthioadenosine <-> Spermidine + S-Adenosylmethioninamine | cytosol | 2.5.1.16, 2.5.1.22 | kqv:B8P98_23090 | -
5'-methylthioadenosine nucleosidase | H2O + 5-Methylthioadenosine <-> 5-Methylthio-D-ribose + Adenine | cytosol | 3.2.2.16, 3.2.2.9 | kqu:AVR78_09120 | -
ATP:S5-methyl-5-thio-D-ribose 1-phosphotransferase | ATP + 5-Methylthio-D-ribose -> ADP + H+ + methylthioribose-1-phosphate | cytosol | 2.7.1.100 | kqv:B8P98_20565 | -
5-Methylthio-5-deoxy-D-ribose-1-phosphate ketol-isomerase | methylthioribose-1-phosphate <-> methylthioribulose-1-phosphate | cytosol | 5.3.1.23 | kqv:B8P98_20560 or sali:L593_07800 | -
S-Methyl-5-thio-D-ribulose-1-phosphate hydro-lyase | methylthioribulose-1-phosphate -> 2,3-diketo5-methylthio-1-phosphopentane + H2O | cytosol | 4.2.1.109 | kva:Kvar_3733 | -
5-(Methylthio)-2,3-Dioxopentyl-Phosphate Phosphohydrolase (Isomerizing) | 2,3-diketo5-methylthio-1-phosphopentane + H2O -> Phosphate + 1,2-dihydroxy-3-keto-5-methylthiopentene | cytosol | 3.1.3.77 | kqv:B8P98_20465 | -
1,2-Dihydroxy-5-(Methylthio)Pent-1-En-3-One:Oxygen Oxidoreductase | 1,2-dihydroxy-3-keto-5-methylthiopentene + O2 -> Formate + 2 H+ + 4-methylthio 2-oxobutyrate | cytosol | 1.13.11.54 | kqv:B8P98_20470 | -
2-keto-4-methylthiobutyrate transamination | L-Glutamate + 4-methylthio 2-oxobutyrate <-> 2-Oxoglutarate + L-Methionine | cytosol | 2.6.1.5, 2.6.1.57 | kqv:B8P98_15485 or kqv:B8P98_26015 | -
L-Cysteate:2-oxoglutarate aminotransferase | L-Cysteate + 2-Oxoglutarate <-> L-Glutamate + 3-Sulfopyruvate | cytosol | 2.6.1.1 | kqv:B8P98_18470 | -
3-Sulfino-L-Alanine:2-Oxoglutarate Aminotransferase | 2-Oxoglutarate + 3-Sulfinoalanine <-> 3-Sulfinopyruvate + L-Glutamate | cytosol | 2.6.1.1 | kqv:B8P98_18470 | -
CGT | L-Glutamate + Mercaptopyruvate <-> 2-Oxoglutarate + L-Cysteine | cytosol | 2.6.1.1, 2.6.1.3 | kqv:B8P98_18470 | -
L-Cysteine Hydrogen-Sulfide-Lyase (Deaminating; Pyruvate-Forming) | H2O + L-Cysteine -> NH3 + Pyruvate + H+ + H2S | cytosol | 4.1.99.1, 4.4.1.1, 4.4.1.28 | pst:PSPTO_2632 or kqv:B8P98_03685 or kqv:B8P98_03760 or kqv:B8P98_15045 or tta:Theth_1508 | -
O-Acetyl-L-Homoserine:Hydrogen Sulfide S-(3-Amino-3-Carboxypropyl)Transferase | O-Acetyl-L-homoserine + H2S -> Homocysteine + Acetate | cytosol | 2.5.1.49, 4.2.99.10 | mgy:MGMSRv2__0393 | -
5-Methyltetrahydrofolate:L-homocysteine S-methyltransferase | Homocysteine + 5-Methyltetrahydrofolate <-> L-Methionine + Tetrahydrofolate | cytosol | 2.1.1.13 | daa:AKL17_2636 or kqv:B8P98_26230 | -
L-Methionine methanethiol-lyase (deaminating) | H2O + L-Methionine -> MTTL + NH3 + 2-Oxobutyrate | cytosol | 4.4.1.11 | cbi:CLJ_B0032 | -
L-methionine:oxidized-thioredoxin S-oxidoreductase | H2O + L-Methionine + trdox <-> L-Methionine S-oxide + trdrd | cytosol | 1.8.4.13, 1.8.4.14 | kva:Kvar_1833 | -
Methionine Adenosyltransferase | H2O + ATP + L-Methionine -> Phosphate + PPi + S-Adenosyl-L-methionine + H+ | cytosol | 2.5.1.6 | kpn:KPN_03375 | -
Adenosylmethionine Decarboxylase | S-Adenosyl-L-methionine + H+ -> CO2 + S-Adenosylmethioninamine | cytosol | 4.1.1.50 | kqv:B8P98_23095 | -
5-Methyltetrahydropteroyltriglutamate---Homocysteine S-Methyltransferase | Homocysteine + 5-Methyltetrahydropteroyltri-L-glutamate -> L-Methionine + Tetrahydropteroyltri-L-glutamate | cytosol | 2.1.1.14 | kpk:A593_11735 or kqv:B8P98_11655 or kqv:B8P98_14400 | -
ADENOSYLHOMOCYSTEINASE-RXN | H2O + S-Adenosyl-homocysteine <-> Homocysteine + Adenosine | cytosol | 3.3.1.1 | kqv:B8P98_09635 | -
Cysteine Dioxygenase | O2 + L-Cysteine <-> 3-Sulfinoalanine + H+ | cytosol | 1.13.11.20 | mpro:BJP34_25690 | -
(R)-2-hydroxyacid:NAD+ oxidoreductase | (2R)-3-Sulfolactate + NAD <-> 3-Sulfopyruvate + NADH + H+ | cytosol | 1.1.1.272, 1.1.1.337 | kqv:B8P98_02470 | -
S-(5-deoxy-D-ribos-5-yl)-L-homocysteine homocysteine-lyase[(4S)-4,5-dihydroxypentan-2,3-dione-forming] | S-Ribosylhomocysteine -> N-(3-Oxododecanoyl)homoserine lactone + Homocysteine | cytosol | 4.4.1.21 | kpu:KP1_4284 | -
L-Serine hydro-lyase (deaminating) | L-Serine <-> Dehydroalanine + H2O | cytosol | 4.3.1.17 | kqv:B8P98_10710 or kqv:B8P98_05385 | -
3-Mercaptolactate:NAD+ oxidoreductase | 3-Mercaptolactate + NAD <-> NADH + H+ + Mercaptopyruvate | cytosol | 1.1.1.27 | kqv:B8P98_14290 or bpar:BN117_4125 | -
Serine Acetyltransferase | Acetyl-CoA + L-Serine <-> CoA + O-Acetyl-L-serine | cytosol | 2.3.1.30 | kpn:KPN_03951 | -
Homoserine O-Succinyltransferase | Succinyl-CoA + L-Homoserine -> CoA + O-Succinyl-L-homoserine | cytosol | 2.3.1.46 | kqu:AVR78_05840 | -
METBALT-RXN | O-Succinyl-L-homoserine + H2O -> NH3 + Succinate + H+ + 2-Oxobutyrate | cytosol | 2.5.1.48, 4.3.1.- | kpn:KPN_04233 | -
Acetyl-CoA:L-homoserine O-acetyltransferase | Acetyl-CoA + L-Homoserine -> CoA + O-Acetyl-L-homoserine | cytosol | 2.3.1.31 | kqu:AVR78_05840 | -